IMP biosynthesis via de novo pathway in Blastococcus mobilis

Class: Purine metabolism. Proteins placed by automatic annotation (unreviewed entries).

Sub-pathway: IMP from 5-formamido-1-(5-phospho-D-ribosyl)imidazole-4-carboxamide
Step 1 of 1: IMP cyclohydrolase (EC 3.5.4.10); phosphoribosylaminoimidazolecarboxamide formyltransferase (EC 2.1.2.3). Genes: purH (SAMN06272737_11378, A0A238XF08)
  IMP + H2O = 5-formamido-1-(5-phospho-D-ribosyl)imidazole-4-carboxamide [RHEA:18445]
  (6R)-10-formyltetrahydrofolate + 5-amino-1-(5-phospho-beta-D-ribosyl)imidazole-4-carboxamide = 5-formamido-1-(5-phospho-D-ribosyl)imidazole-4-carboxamide + (6S)-5,6,7,8-tetrahydrofolate [RHEA:22192]

Sub-pathway: N(1)-(5-phospho-D-ribosyl)glycinamide from 5-phospho-alpha-D-ribose 1-diphosphate
Step 1 of 2: amidophosphoribosyltransferase (EC 2.4.2.14). Genes: purF (SAMN06272737_10470, A0A238VPI9)
  5-phospho-beta-D-ribosylamine + L-glutamate + diphosphate = 5-phospho-alpha-D-ribose 1-diphosphate + L-glutamine + H2O [RHEA:14905]
Step 2 of 2: phosphoribosylamine--glycine ligase (EC 6.3.4.13). Genes: purD (SAMN06272737_10485, A0A238VRV0)
  5-phospho-beta-D-ribosylamine + glycine + ATP = N(1)-(5-phospho-beta-D-ribosyl)glycinamide + ADP + phosphate + H(+) [RHEA:17453]

Sub-pathway: N(2)-formyl-N(1)-(5-phospho-D-ribosyl)glycinamide from N(1)-(5-phospho-D-ribosyl)glycinamide (10-formyl THF route)
Step 1 of 1: phosphoribosylglycinamide formyltransferase 1 (EC 2.1.2.2). Genes: purN (SAMN06272737_11379, A0A238XF20)
  N(1)-(5-phospho-beta-D-ribosyl)glycinamide + (6R)-10-formyltetrahydrofolate = N(2)-formyl-N(1)-(5-phospho-beta-D-ribosyl)glycinamide + (6S)-5,6,7,8-tetrahydrofolate + H(+) [RHEA:15053]

Sub-pathway: 5-amino-1-(5-phospho-D-ribosyl)imidazole from N(2)-formyl-N(1)-(5-phospho-D-ribosyl)glycinamide
Step 1 of 2: phosphoribosylformylglycinamidine synthase (EC 6.3.5.3). Genes: purL (SAMN06272737_10477, A0A238VP85), purS (SAMN06272737_10479, A0A238VPN2)
  N(2)-formyl-N(1)-(5-phospho-beta-D-ribosyl)glycinamide + L-glutamine + ATP + H2O = 2-formamido-N(1)-(5-O-phospho-beta-D-ribosyl)acetamidine + L-glutamate + ADP + phosphate + H(+) [RHEA:17129]
Step 1 of 2: phosphoribosylformylglycinamidine synthase (EC 6.3.5.3); glutaminase (EC 3.5.1.2). Genes: purQ (SAMN06272737_10478, A0A238VRQ2)
  N(2)-formyl-N(1)-(5-phospho-beta-D-ribosyl)glycinamide + L-glutamine + ATP + H2O = 2-formamido-N(1)-(5-O-phospho-beta-D-ribosyl)acetamidine + L-glutamate + ADP + phosphate + H(+) [RHEA:17129]
  L-glutamine + H2O = L-glutamate + NH4(+) [RHEA:15889]
Step 2 of 2: phosphoribosylformylglycinamidine cyclo-ligase (EC 6.3.3.1). Genes: purM (SAMN06272737_10469, A0A238VPM6)
  2-formamido-N(1)-(5-O-phospho-beta-D-ribosyl)acetamidine + ATP = 5-amino-1-(5-phospho-beta-D-ribosyl)imidazole + ADP + phosphate + H(+) [RHEA:23032]

Sub-pathway: 5-amino-1-(5-phospho-D-ribosyl)imidazole-4-carboxylate from 5-amino-1-(5-phospho-D-ribosyl)imidazole (N5-CAIR route)
Step 1 of 2: 5-(carboxyamino)imidazole ribonucleotide synthase (EC 6.3.4.18). Genes: purK (SAMN06272737_1133, A0A238XE12)
  5-amino-1-(5-phospho-beta-D-ribosyl)imidazole + hydrogencarbonate + ATP = 5-carboxyamino-1-(5-phospho-D-ribosyl)imidazole + ADP + phosphate + 2 H(+) [RHEA:19317]
Step 2 of 2: 5-(carboxyamino)imidazole ribonucleotide mutase (EC 5.4.99.18). Genes: purE (SAMN06272737_1132, A0A238XDP6)
  5-carboxyamino-1-(5-phospho-D-ribosyl)imidazole + H(+) = 5-amino-1-(5-phospho-D-ribosyl)imidazole-4-carboxylate [RHEA:13193]

Sub-pathway: 5-amino-1-(5-phospho-D-ribosyl)imidazole-4-carboxamide from 5-amino-1-(5-phospho-D-ribosyl)imidazole-4-carboxylate
Step 1 of 2: phosphoribosylaminoimidazolesuccinocarboxamide synthase (EC 6.3.2.6). Genes: purC (SAMN06272737_10482, A0A238VRT4)
  5-amino-1-(5-phospho-D-ribosyl)imidazole-4-carboxylate + L-aspartate + ATP = (2S)-2-[5-amino-1-(5-phospho-beta-D-ribosyl)imidazole-4-carboxamido]succinate + ADP + phosphate + 2 H(+) [RHEA:22628]
Step 2 of 2: adenylosuccinate lyase (EC 4.3.2.2). Genes: SAMN06272737_10483 (A0A238VPZ6)
  N(6)-(1,2-dicarboxyethyl)-AMP = fumarate + AMP [RHEA:16853]
  (2S)-2-[5-amino-1-(5-phospho-beta-D-ribosyl)imidazole-4-carboxamido]succinate = 5-amino-1-(5-phospho-beta-D-ribosyl)imidazole-4-carboxamide + fumarate [RHEA:23920]

Sub-pathway: formate from 10-formyl-5,6,7,8-tetrahydrofolate
Step 1 of 1: formyltetrahydrofolate deformylase (EC 3.5.1.10). Genes: purU (SAMN06272737_10144, A0A238UM71), purU (SAMN06272737_11040, A0A238WW48)
  (6R)-10-formyltetrahydrofolate + H2O = (6S)-5,6,7,8-tetrahydrofolate + formate + H(+) [RHEA:19833]
